Carbon fixation pathways in prokaryotes - Aureimonas altamirensis
KEGG pathway aalm00720
Organism: Aureimonas altamirensis (Prokaryotes > Bacteria > Alphaproteobacteria > Aureimonas)
Derived from the reference map by orthology, which does not show that the pathway is active here.
Only part of this genome's gene assignments is listed here.
Class: Metabolism > Energy metabolism

Carbon fixation is an important pathway for autotrophs living in various environments. Plants and cyanobacteria fix CO2 as organic compounds using solar energy mainly by the reductive pentose phosphate cycle (also called Calvin cycle, Calvin-Benson cycle, or Calvin-Benson-Bassham cycle). There are, at least, five additional carbon fixation pathways known to exist in autotrophic bacteria and archaea, which differ in reducing compounds, energy source, and oxygen sensitivity of enzymes. (i) The reductive citric acid cycle (Arnon-Buchanan cycle) is found in microaerophiles and anaerobes, such as green sulfur bacteria. In one complete turn of this cycle, four molecules of CO2 are fixed by the enzymes that are sensitive to oxygen, resulting in the production of one molecule of oxaloacetate, which is itself an intermediate of the cycle. (ii) The reductive acetyl-CoA pathway (Wood-Ljungdahl pathway) is found in strictly anaerobic bacteria and archaea (Proteobacteria, Planctomycetes, Spirochaetes, and Euryarchaeota), some of which are methane-forming. A bifunctional enzyme, carbon monoxide dehydrogenase/acetyl-CoA synthase, catalyzes the reactions from CO2 to CO and from CO2 to a methyl group, and then to generate acetyl-CoA. (iii) The 3-hydroxypropionate bicycle is found in some green non-sulphur bacteria of the family Chloroflexaceae. In one complete turn of this bicycle, three molecules of bicarbonate are converted into one molecule of pyruvate. In addition, this bicycle provides the secondary benefit of useful intermediates for biosynthesis: acetyl-CoA, glyoxylate, and succinyl-CoA. (iv) The hydroxypropionate-hydroxybutyrate cycle is found in aerobic Crenarchaeota, Acidianus, Metallosphaera, and Sulfolobales. Some of the intermediates and the carboxylation reactions are the same as in the 3-hydroxypropionate bicycle. One complete turn of this cycle generates two molecules of acetyl-CoA, one of which is reutilized in the the cycle and the other is removed for cell material biosynthesis. (v) The dicarboxylate-hydroxybutyrate cycle was named after its intermediates: succinate (a kind of dicarboxylate) and hydroxybutyrate. This cycle has been found only in Ignicoccus hospitals, a strictly anaerobic hyperthermophilic archaea. Recent genome study suggests that this cycle may exist in Desulfurococcales (to which Ignicoccus belongs) and Thermoproteales (a taxon close to the origin of archaea). The first half of the cycle, from acetyl-CoA to succinate-CoA, corresponds to the reductive citric acid cycle and the latter half of the cycle, from succinate-CoA to two molecules of acetyl-CoA, corresponds to the hydroxypropionate-hydroxybutyrate cycle.

Reductive citrate cycle (Arnon-Buchanan cycle) (module M00173, partly present):
Step 1: Acetyl-CoA => Pyruvate. Reaction R01196 or R10866.
Step 2: Pyruvate => Phosphoenolpyruvate. ATP + Pyruvate + Orthophosphate <=> AMP + Phosphoenolpyruvate + Diphosphate (R00206, EC 2.7.9.1). Catalysed by pyruvate, orthophosphate dikinase: ppdK (LUX29_09465).
Step 3: Phosphoenolpyruvate => Oxaloacetate. Reaction R00345.
Alternative to steps 2-3: Pyruvate => Oxaloacetate. ATP + Pyruvate + HCO3- <=> ADP + Orthophosphate + Oxaloacetate (R00344, EC 6.4.1.1). Catalysed by pyruvate carboxylase: pyc (LUX29_20810).
Step 4: Oxaloacetate => (S)-Malate. (S)-Malate + NAD+ <=> Oxaloacetate + NADH + H+ (R00342, EC 1.1.1.37). Catalysed by malate dehydrogenase: mdh (LUX29_02825).
Step 5: (S)-Malate <=> Fumarate. (S)-Malate <=> Fumarate + H2O (R01082, EC 4.2.1.2). Catalysed by fumarate hydratase, class I: LUX29_18390; fumarate hydratase, class II: fumC (LUX29_07580).
Step 6: Fumarate <=> Succinate. Quinone + Succinate <=> Hydroquinone + Fumarate (R02164, EC 1.3.5.1). Catalysed by succinate dehydrogenase iron-sulfur subunit: LUX29_05440; succinate dehydrogenase cytochrome b subunit: sdhC (LUX29_05410); succinate dehydrogenase membrane anchor subunit: sdhD (LUX29_05415).
Step 7: Succinate => Succinyl-CoA. ATP + Succinate + CoA <=> ADP + Orthophosphate + Succinyl-CoA (R00405, EC 6.2.1.5). Catalysed by succinyl-CoA synthetase alpha subunit: sucD (LUX29_02835); succinyl-CoA synthetase beta subunit: sucC (LUX29_02830).
Step 8: Succinyl-CoA => 2-Oxoglutarate. Reaction R01197.
Step 9: 2-Oxoglutarate => Isocitrate. Isocitrate + NADP+ <=> 2-Oxoglutarate + CO2 + NADPH + H+ (R00267, EC 1.1.1.42). Catalysed by isocitrate dehydrogenase: LUX29_17400.
Step 10: Isocitrate => cis-Aconitate. Isocitrate <=> cis-Aconitate + H2O (R01900, EC 4.2.1.3). Catalysed by aconitate hydratase A / 2-methylisocitrate dehydratase: acnA (LUX29_05290).
Step 11: cis-Aconitate => Citrate. Citrate <=> cis-Aconitate + H2O (R01325, EC 4.2.1.3). Catalysed by aconitate hydratase A / 2-methylisocitrate dehydratase: acnA.
Step 12: Citrate => (3S)-Citryl-CoA. Reaction R01322.
Step 13: (3S)-Citryl-CoA => Oxaloacetate + Acetyl-CoA. Reaction R00354.

Further reactions:
Acetyl-CoA => Malonyl-CoA. ATP + Acetyl-CoA + HCO3- <=> ADP + Orthophosphate + Malonyl-CoA (R00742, EC 6.4.1.2). Catalysed by acetyl-CoA carboxylase carboxyl transferase subunit beta: accD (LUX29_02120).
(S)-Methylmalonyl-CoA => (R)-Methylmalonyl-CoA. (R)-Methylmalonyl-CoA <=> (S)-Methylmalonyl-CoA (R02765, EC 5.1.99.1). Catalysed by methylmalonyl-CoA/ethylmalonyl-CoA epimerase: mce (LUX29_11395).
(R)-Methylmalonyl-CoA <=> Succinyl-CoA (R00833, EC 5.4.99.2). Catalysed by methylmalonyl-CoA mutase: scpA (LUX29_16595), LUX29_16600.
Acetoacetyl-CoA => Acetyl-CoA. 2 Acetyl-CoA <=> CoA + Acetoacetyl-CoA (R00238, EC 2.3.1.9). Catalysed by acetyl-CoA C-acetyltransferase: LUX29_02620, LUX29_09235, LUX29_18770, LUX29_20765.
10-Formyltetrahydrofolate => 5,10-Methenyltetrahydrofolate. 5,10-Methenyltetrahydrofolate + H2O <=> 10-Formyltetrahydrofolate + H+ (R01655, EC 3.5.4.9). Catalysed by methylenetetrahydrofolate dehydrogenase (NADP+) / methenyltetrahydrofolate cyclohydrolase: folD (LUX29_19555).
5,10-Methenyltetrahydrofolate => 5,10-Methylenetetrahydrofolate. 5,10-Methylenetetrahydrofolate + NADP+ <=> 5,10-Methenyltetrahydrofolate + NADPH (R01220, EC 1.5.1.5). Catalysed by methylenetetrahydrofolate dehydrogenase (NADP+) / methenyltetrahydrofolate cyclohydrolase: folD.
5,10-Methylenetetrahydrofolate => 5-Methyltetrahydrofolate. 5-Methyltetrahydrofolate + NAD+ <=> 5,10-Methylenetetrahydrofolate + NADH + H+ (R07168, EC 1.5.1.54). Catalysed by methylenetetrahydrofolate reductase (NADH): metF (LUX29_10465).
Acetyl phosphate <=> Acetate. ATP + Acetate <=> ADP + Acetyl phosphate (R00315, EC 2.7.2.1). Catalysed by acetate kinase: LUX29_22355.
Acetate => Acetyl-CoA. ATP + Acetate + CoA <=> AMP + Diphosphate + Acetyl-CoA (R00235, EC 6.2.1.1). Catalysed by acetyl-CoA synthetase: acs (LUX29_02635).

Modules complete in this genome:
Phosphate acetyltransferase-acetate kinase pathway, acetyl-CoA => acetate (M00579)
